# RNA processing > pre-mRNA splicing > spliceosome-associated non-snRNP factor activities > splicing factor (RSZ21/22)

Organism: Davidia involucrata
Source: MapMan bin assignment (PLAZA 5.0)

Genes assigned to this bin (2):
- Dinv06045
- Dinv24875

Identifier: 16.2.6.4
Parent bin: RNA processing > pre-mRNA splicing > spliceosome-associated non-snRNP factor activities
